Isopentenyl diphosphate biosynthesis via mevalonate pathway in Agaricus bisporus var. burnettii JB137-S8

Class: Isoprenoid biosynthesis. Proteins placed by automatic annotation (unreviewed entries).

Sub-pathway: isopentenyl diphosphate from (R)-mevalonate
Step 1 of 3: mevalonate kinase (EC 2.7.1.36). Genes: AGABI1DRAFT_41416 (K5VW31)
  (R)-mevalonate + ATP = (R)-5-phosphomevalonate + ADP + H(+) [RHEA:17065]
Step 3 of 3: diphosphomevalonate decarboxylase (EC 4.1.1.33). Genes: AGABI1DRAFT_116646 (K5WI58)
  (R)-5-diphosphomevalonate + ATP = isopentenyl diphosphate + ADP + CO2 + phosphate [RHEA:23732]
